# RNA processing > RNA surveillance > mRNA deadenylation-dependent decay > mRNA deadenylation > CCR4-NOT complex > scaffold component NOT1

Organism: Erigeron canadensis
Source: MapMan bin assignment (PLAZA 5.0)

Genes assigned to this bin (2):
- ECA236G0609
- ECA234G0500

Identifier: 16.4.2.1.2.3
Parent bin: RNA processing > RNA surveillance > mRNA deadenylation-dependent decay > mRNA deadenylation > CCR4-NOT complex
